Methionine biosynthesis in Psychroflexus torquis ATCC 700755

Genome GCF_000153485.2 (Bacteroidota); 5 of 10 orthologous groups present.

- ThrA, Homoserine dehydrogenase (COG0460; EC 1.1.1.3): P700755_RS00330 (WP_015022764.1, 815 aa), P700755_RS06190 (WP_015023877.1, 392 aa)
- MetC, Cystathionine gamma-synthase (COG0626; EC 2.5.1.48): P700755_RS16425 (WP_015025754.1, 380 aa)
- MET2, Homoserine O-acetyltransferase (COG2021; EC 2.3.1.31): P700755_RS06195 (WP_015023878.1, 336 aa)
- MET17, O-acetylhomoserine sulfhydrylase (COG2873; EC 2.5.1.49): P700755_RS06205 (WP_015023880.1, 434 aa)
- MetK, S-adenosylmethionine synthetase (COG0192; EC 2.5.1.6): P700755_RS03110 (WP_015023302.1, 416 aa)
Not found in this genome: MetA (COG1897), MetE (COG0620), MetH1 (COG0646), MetH2 (COG1410), MetK2 (COG1812)
